Organism: Olea europaea
Source: MapMan bin assignment (PLAZA 5.0)

Genes assigned to this bin (2):
- Oeu024316.2
- Oeu024999.2

MapMan bin: Cytoskeleton organisation > microtubular network > Kinesin microtubule-based motor protein activities > motor protein (Kinesin-8)
Identifier: 20.1.3.7
Parent bin: Cytoskeleton organisation > microtubular network > Kinesin microtubule-based motor protein activities
